Phospholipid metabolism in Anaerotruncus massiliensis (ex Liu et al. 2021)

Class: Lipid metabolism. Proteins placed by automatic annotation (unreviewed entries).

Member: acyl phosphate:glycerol-3-phosphate acyltransferase (EC 2.3.1.275). Genes: plsY (D4A47_08220, A0A498CMB0), plsY (D4A47_01105, A0A498CU42)
  an acyl phosphate + sn-glycerol 3-phosphate = a 1-acyl-sn-glycero-3-phosphate + phosphate [RHEA:34075]
Member: phosphate acyltransferase (EC 2.3.1.274). Genes: plsX (D4A47_01265, A0A498CQ50)
  a fatty acyl-[ACP] + phosphate = an acyl phosphate + holo-[ACP] [RHEA:42292]
